Organism: Blastomyces parvus. Proteins placed by automatic annotation (unreviewed entries).

Sub-pathway: L-ornithine and urea from L-arginine
Step 1 of 1: arginase (EC 3.5.3.1). Genes: GX51_03713 (A0A2B7X5I0)
  L-arginine + H2O = urea + L-ornithine [RHEA:20569]

Pathway: urea cycle (nitrogen metabolism) in Blastomyces parvus.
